Organism: Lotus japonicus
Source: MapMan bin assignment (PLAZA 5.0)

Genes assigned to this bin (2):
- Lj6g0002997
- LjContig00081g0009877

MapMan bin: Cell wall organisation > sporopollenin > export > sporopollenin precursor exporter
Identifier: 21.8.2.1
Parent bin: Cell wall organisation > sporopollenin > export
